# Cell wall organisation > hemicellulose > xyloglucan > modification and degradation > xyloglucan O-acetyltransferase (AXY9)

Organism: Erigeron canadensis
Source: MapMan bin assignment (PLAZA 5.0)

Genes assigned to this bin (1):
- ECA238G3642

Identifier: 21.2.1.2.1
Parent bin: Cell wall organisation > hemicellulose > xyloglucan > modification and degradation
